Pantothenate and CoA biosynthesis in unclassified Roseburia (metagenomic species pangenome msp_0576)
Subsystem of Gut microbiome atlas model msp_0576, a genome-scale metabolic model of unclassified Roseburia (metagenomic species pangenome msp_0576). It holds 12 reactions.
The model file names no subsystems; reactions are grouped by the subsystem or pathway that their identifiers have in BiGG, VMH, KEGG or MetaCyc, so a group may be only a fragment of its pathway.

1. 2-Acetolactate pyruvate-lyase (carboxylating) (rxn00003), EC 2.2.1.6, 4.1.3.18
   2 Pyruvate + H+ -> CO2 + ALCTT  (cytosol)

2. 2,3-Dihydroxy-3-methylbutanoate:NADP+ oxidoreductase (isomerizing) (rxn02186), EC 1.1.1.86
   NADPH + H+ + ALCTT -> NADP + 2,3-Dihydroxy-isovalerate  (cytosol)

3. 2,3-Dihydroxy-3-methylbutanoate hydro-lyase (rxn00898), EC 4.2.1.9
   2,3-Dihydroxy-isovalerate -> H2O + 3-Methyl-2-oxobutanoate  (cytosol)

4. 5,10-Methylenetetrahydrofolate:3-methyl-2-oxobutanoate (rxn00912), EC 2.1.2.11
   H2O + 3-Methyl-2-oxobutanoate + 5-10-Methylenetetrahydrofolate <-> Tetrahydrofolate + 2-Dehydropantoate  (cytosol)

5. ATP:pantothenate 4'-phosphotransferase (rxn02128), EC 2.7.1.33, 2.7.1.34
   ATP + Pantetheine -> ADP + Phosphopantetheine  (cytosol)

6. ATP:pantetheine-4'-phosphate adenylyltransferase (rxn02175), EC 2.7.7.3
   ATP + Phosphopantetheine <-> PPi + Dephospho-CoA  (cytosol)

7. ATP:dephospho-CoA 3'-phosphotransferase (rxn00100), EC 2.7.1.24
   ATP + Dephospho-CoA -> ADP + CoA  (cytosol)

8. ATP:pantothenate 4'-phosphotransferase (rxn03047), EC 2.7.1.33
   ATP + N-Pantothenoylcysteine <-> ADP + (R)-4'-Phosphopantothenoyl-L-cysteine  (cytosol)

9. N-[(R)-4'-Phosphopantothenoyl]-L-cysteine carboxy-lyase (rxn02341), EC 4.1.1.36
   H+ + (R)-4'-Phosphopantothenoyl-L-cysteine -> CO2 + Phosphopantetheine  (cytosol)

10. CoA:apo-[acyl-carrier-protein] pantetheinephosphotransferase (rxn06023), EC 2.7.8.7
   CoA + apo-ACP -> Adenosine 3-5-bisphosphate + ACP  (cytosol)

11. ATP:pantothenate 4'-phosphotransferase (rxn12510), EC 2.7.1.33
   ATP + PAN -> ADP + 4-phosphopantothenate  (cytosol)

12. phosphopantothenate-cysteine ligase (rxn09177), EC 6.3.2.5
   CTP + L-Cysteine + 4-phosphopantothenate -> PPi + CMP + (R)-4'-Phosphopantothenoyl-L-cysteine  (cytosol)